Organism: Halorhabdus tiamatea SARL4B, genome GCF_000470655.1 (Euryarchaeota); 3 of 15 orthologous groups of one pathway present.

- FabG, 3-oxoacyl-[acyl-carrier-protein] reductase (COG1028; EC 1.1.1.100): HTIA_RS00170 (WP_008525259.1, 255 aa), HTIA_RS00705 (WP_008523865.1, 286 aa), HTIA_RS01355 (WP_008524970.1, 256 aa), HTIA_RS01360 (WP_044950868.1, 237 aa), HTIA_RS02505 (WP_008527364.1, 245 aa), HTIA_RS03605 (WP_008523507.1, 264 aa), HTIA_RS04370 (WP_008525760.1, 245 aa), HTIA_RS05305 (WP_008523890.1, 273 aa), HTIA_RS07015 (WP_008526117.1, 261 aa), HTIA_RS08480 (WP_008524302.1, 249 aa), HTIA_RS09820 (WP_008526558.1, 273 aa), HTIA_RS11085 (WP_008523786.1, 232 aa)
  a (3R)-hydroxyacyl-[ACP] + NADP(+) = a 3-oxoacyl-[ACP] + NADPH + H(+)
- PaaJ, Acetyl-CoA acetyltransferase (COG0183; EC 2.3.1.9): HTIA_RS01745 (WP_021029597.1, 387 aa)
  2 acetyl-CoA = acetoacetyl-CoA + CoA
- CaiD, Enoyl-CoA hydratase/carnithine racemase (COG1024; EC 4.2.1.17;EC 4.2.1.149): HTIA_RS13765 (WP_008525329.1, 260 aa)
  (1) a 4-saturated-(3S)-3-hydroxyacyl-CoA = a (3E)-enoyl-CoA + H2O. (2) a (3S)-3-hydroxyacyl-CoA = a (2E)-enoyl-CoA + H2O; (R)-carnitinyl-CoA = crotonobetainyl-CoA + H2O
Not found in this genome: AccA (COG0825), AccB (COG0511), AccC (COG0439), AccD (COG0777), FabD (COG0331), FabH (COG0332), FabA (COG0764), FabI (COG0623), FabB (COG0304), FadB (COG1250), CaiA (COG1960), AcpP (COG0236)

Pathway or system: Fatty acids biosynthesis.
